MapMan bin: Solute transport > carrier-mediated transport > MFS superfamily > DHA-1 family > metal chelator transporter (ZIF/TOM)
Species: Capsicum annuum
Database: MapMan bin assignment (PLAZA 5.0)
Identifier: 24.2.2.2.1
Parent bin: Solute transport > carrier-mediated transport > MFS superfamily > DHA-1 family

Genes assigned to this bin (8):
- CAN.G128.118
- CAN.G128.120
- CAN.G128.122
- CAN.G134.34
- CAN.G134.35
- CAN.G134.36
- CAN.G134.38
- CAN.G959.44
